A KEGG organism pathway
Organism: Paenibacillus kyungheensis (Prokaryotes > Bacteria > Bacilli > Paenibacillus)
Genes are placed on KEGG's reference pathway by orthology. The organism may not use every step.
Only part of this genome's gene assignments is listed here.

Reaction sequence 1
Step 1: D-Glyceraldehyde 3-phosphate + Pyruvate <=> 1-Deoxy-D-xylulose 5-phosphate. Pyruvate + D-Glyceraldehyde 3-phosphate <=> 1-Deoxy-D-xylulose 5-phosphate + CO2 (R05636, EC 2.2.1.7). Catalysed by 1-deoxy-D-xylulose-5-phosphate synthase: dxs (PQ456_14540).
Step 2: 1-Deoxy-D-xylulose 5-phosphate => 2-C-Methyl-D-erythritol 4-phosphate. 2-C-Methyl-D-erythritol 4-phosphate + NADP+ <=> 1-Deoxy-D-xylulose 5-phosphate + NADPH + H+ (R05688, EC 1.1.1.267). Catalysed by 1-deoxy-D-xylulose-5-phosphate reductoisomerase: PQ456_08940.
Step 3: 2-C-Methyl-D-erythritol 4-phosphate => 4-(Cytidine 5'-diphospho)-2-C-methyl-D-erythritol. 2-C-Methyl-D-erythritol 4-phosphate + CTP <=> 4-(Cytidine 5'-diphospho)-2-C-methyl-D-erythritol + Diphosphate (R05633, EC 2.7.7.60). Catalysed by 2-C-methyl-D-erythritol 4-phosphate cytidylyltransferase: ispD (PQ456_19350).
Step 4: 4-(Cytidine 5'-diphospho)-2-C-methyl-D-erythritol => 2-Phospho-4-(cytidine 5'-diphospho)-2-C-methyl-D-erythritol. 4-(Cytidine 5'-diphospho)-2-C-methyl-D-erythritol + ATP <=> 2-Phospho-4-(cytidine 5'-diphospho)-2-C-methyl-D-erythritol + ADP (R05634, EC 2.7.1.148). Catalysed by 4-diphosphocytidyl-2-C-methyl-D-erythritol kinase: ispE (PQ456_00140).
Step 5: 2-Phospho-4-(cytidine 5'-diphospho)-2-C-methyl-D-erythritol => 2-C-Methyl-D-erythritol 2,4-cyclodiphosphate. 2-Phospho-4-(cytidine 5'-diphospho)-2-C-methyl-D-erythritol <=> 2-C-Methyl-D-erythritol 2,4-cyclodiphosphate + CMP (R05637, EC 4.6.1.12). Catalysed by 2-C-methyl-D-erythritol 2,4-cyclodiphosphate synthase: ispF (PQ456_19345).
Step 6: 2-C-Methyl-D-erythritol 2,4-cyclodiphosphate => 1-Hydroxy-2-methyl-2-butenyl 4-diphosphate. 2-C-Methyl-D-erythritol 2,4-cyclodiphosphate + 2 Reduced ferredoxin <=> 1-Hydroxy-2-methyl-2-butenyl 4-diphosphate + H2O + 2 Oxidized ferredoxin (R08689, EC 1.17.7.1). Catalysed by (E)-4-hydroxy-3-methylbut-2-enyl-diphosphate synthase: ispG (PQ456_17295). Alternatively: 1-Hydroxy-2-methyl-2-butenyl 4-diphosphate + H2O + Oxidized flavodoxin <=> 2-C-Methyl-D-erythritol 2,4-cyclodiphosphate + Reduced flavodoxin (R10859, EC 1.17.7.3). Catalysed by (E)-4-hydroxy-3-methylbut-2-enyl-diphosphate synthase: ispG.
Step 7: 1-Hydroxy-2-methyl-2-butenyl 4-diphosphate => Isopentenyl diphosphate. 1-Hydroxy-2-methyl-2-butenyl 4-diphosphate + 2 Reduced ferredoxin + 2 H+ <=> Isopentenyl diphosphate + 2 Oxidized ferredoxin + H2O (R05884, EC 1.17.7.4). Catalysed by 4-hydroxy-3-methylbut-2-en-1-yl diphosphate reductase: PQ456_06865.
Step 8: Isopentenyl diphosphate <=> Dimethylallyl diphosphate (R01123, EC 5.3.3.2). Catalysed by isopentenyl-diphosphate Delta-isomerase: fni (PQ456_20110).

Reaction sequence 2
Step 1: Dimethylallyl diphosphate + Isopentenyl diphosphate => Geranyl diphosphate. Dimethylallyl diphosphate + Isopentenyl diphosphate <=> Diphosphate + Geranyl diphosphate (R01658, EC 2.5.1.1). Catalysed by geranylgeranyl diphosphate synthase, type II: PQ456_14545.
Step 2: Geranyl diphosphate + Isopentenyl diphosphate => trans,trans-Farnesyl diphosphate. Geranyl diphosphate + Isopentenyl diphosphate <=> Diphosphate + trans,trans-Farnesyl diphosphate (R02003, EC 2.5.1.10). Catalysed by geranylgeranyl diphosphate synthase, type II: PQ456_14545.
Step 3: trans,trans-Farnesyl diphosphate + Isopentenyl diphosphate => Geranylgeranyl diphosphate. trans,trans-Farnesyl diphosphate + Isopentenyl diphosphate <=> Diphosphate + Geranylgeranyl diphosphate (R02061, EC 2.5.1.29). Catalysed by geranylgeranyl diphosphate synthase, type II: PQ456_14545.

Further reactions
trans-Anhydromevalonate 5-phosphate => Isopentenyl phosphate. trans-Anhydromevalonate 5-phosphate <=> Isopentenyl phosphate + CO2 (R12895, EC 4.1.1.126). Catalysed by flavin prenyltransferase: PQ456_14105.
1-Hydroxy-2-methyl-2-butenyl 4-diphosphate => Dimethylallyl diphosphate. Dimethylallyl diphosphate + 2 Oxidized ferredoxin + H2O <=> 1-Hydroxy-2-methyl-2-butenyl 4-diphosphate + 2 Reduced ferredoxin + 2 H+ (R08210, EC 1.17.7.4). Catalysed by 4-hydroxy-3-methylbut-2-en-1-yl diphosphate reductase: PQ456_06865.
trans,trans-Farnesyl diphosphate => di-trans,poly-cis-Undecaprenyl diphosphate. trans,trans-Farnesyl diphosphate + 8 Isopentenyl diphosphate <=> di-trans,poly-cis-Undecaprenyl diphosphate + 8 Diphosphate (R06447, EC 2.5.1.31). Catalysed by undecaprenyl diphosphate synthase: PQ456_08930.
trans,trans-Farnesyl diphosphate => all-trans-Heptaprenyl diphosphate. trans,trans-Farnesyl diphosphate + 4 Isopentenyl diphosphate <=> all-trans-Heptaprenyl diphosphate + 4 Diphosphate (R09247, EC 2.5.1.30). Catalysed by heptaprenyl diphosphate synthase component 1: PQ456_14120; heptaprenyl diphosphate synthase component 2: PQ456_14095.

The pathway described above: Terpenoid backbone biosynthesis - Paenibacillus kyungheensis
KEGG pathway pka00900
Class: Metabolism > Metabolism of terpenoids and polyketides

Modules complete in this genome
C10-C20 isoprenoid biosynthesis, bacteria (M00364)
C5 isoprenoid biosynthesis, non-mevalonate pathway (M00096)
